Galactose metabolism in Neodiprion lecontei

Class: Carbohydrate metabolism. Proteins placed by automatic annotation (unreviewed entries).

Member: aldose 1-epimerase (EC 5.1.3.3). Genes: LOC107221538 (A0A6J0BMW5)
  alpha-D-glucose = beta-D-glucose [RHEA:10264]
  alpha-D-galactose = beta-D-galactose [RHEA:28675]
Member: UDP-glucose--hexose-1-phosphate uridylyltransferase (EC 2.7.7.12). Genes: LOC107219067 (A0A6J0BCI6)
  alpha-D-galactose 1-phosphate + UDP-alpha-D-glucose = alpha-D-glucose 1-phosphate + UDP-alpha-D-galactose [RHEA:13989]
Member: UDP-glucose 4-epimerase (EC 5.1.3.2); UDP-N-acetylglucosamine 4-epimerase (EC 5.1.3.7). Genes: LOC107223512 (A0A6J0BWR9), LOC107224277 (A0A6J0BZW8)
  UDP-alpha-D-glucose = UDP-alpha-D-galactose [RHEA:22168]
  UDP-N-acetyl-alpha-D-glucosamine = UDP-N-acetyl-alpha-D-galactosamine [RHEA:20517]
Member: aldose 1-epimerase (EC 5.1.3.3). Genes: LOC107226373 (A0A6J0C8K3)
  alpha-D-galactose = beta-D-galactose [RHEA:28675]
